Folate biosynthesis - Sinorhizobium mexicanum
KEGG pathway emx00790
Organism: Sinorhizobium mexicanum (Prokaryotes > Bacteria > Alphaproteobacteria > Sinorhizobium)
Projected from a reference pathway through KEGG orthologs, so not all of it need apply to this organism.
Class: Metabolism > Metabolism of cofactors and vitamins

## Tetrahydrofolate biosynthesis, GTP => THF (module M00126, complete in this genome)
1. GTP => Formamidopyrimidine nucleoside triphosphate. GTP + H2O <=> Formamidopyrimidine nucleoside triphosphate (R00428, EC 3.5.4.16). Catalysed by GTP cyclohydrolase IA: folE (FKV68_07630).
2. Formamidopyrimidine nucleoside triphosphate => 2,5-Diaminopyrimidine nucleoside triphosphate. Formamidopyrimidine nucleoside triphosphate + H2O <=> 2,5-Diaminopyrimidine nucleoside triphosphate + Formate (R05046, EC 3.5.4.16). Catalysed by GTP cyclohydrolase IA: folE.
3. 2,5-Diaminopyrimidine nucleoside triphosphate <=> 2,5-Diamino-6-(5'-triphosphoryl-3',4'-trihydroxy-2'-oxopentyl)-amino-4-oxopyrimidine (R05048, EC 3.5.4.16). Catalysed by GTP cyclohydrolase IA: folE.
4. 2,5-Diamino-6-(5'-triphosphoryl-3',4'-trihydroxy-2'-oxopentyl)-amino-4-oxopyrimidine => 7,8-Dihydroneopterin 3'-triphosphate. 7,8-Dihydroneopterin 3'-triphosphate + H2O <=> 2,5-Diamino-6-(5'-triphosphoryl-3',4'-trihydroxy-2'-oxopentyl)-amino-4-oxopyrimidine (R04639, EC 3.5.4.16). Catalysed by GTP cyclohydrolase IA: folE.
5. 7,8-Dihydroneopterin 3'-triphosphate => Dihydroneopterin phosphate. Reaction R04638. No gene is listed for this step.
6. Dihydroneopterin phosphate => 7,8-Dihydroneopterin. Reaction R04621. No gene is listed for this step.
  Alternative to steps 5-6: 7,8-Dihydroneopterin 3'-triphosphate => 7,8-Dihydroneopterin. 7,8-Dihydroneopterin 3'-triphosphate + 3 H2O <=> 7,8-Dihydroneopterin + 3 Orthophosphate (R04620, EC 3.1.3.1). Catalysed by alkaline phosphatase D: FKV68_19405.
7. 7,8-Dihydroneopterin => 6-(Hydroxymethyl)-7,8-dihydropterin. 7,8-Dihydroneopterin <=> Glycolaldehyde + 6-(Hydroxymethyl)-7,8-dihydropterin (R03504, EC 4.1.2.25). Catalysed by 7,8-dihydroneopterin aldolase/epimerase/oxygenase: folB (FKV68_10450); dihydroneopterin aldolase: FKV68_12990.
8. 6-(Hydroxymethyl)-7,8-dihydropterin => 6-Hydroxymethyl-7,8-dihydropterin diphosphate. ATP + 6-(Hydroxymethyl)-7,8-dihydropterin <=> AMP + 6-Hydroxymethyl-7,8-dihydropterin diphosphate (R03503, EC 2.7.6.3). Catalysed by 2-amino-4-hydroxy-6-hydroxymethyldihydropteridine diphosphokinase: folK (FKV68_10445).
9. From the product of step 7: 6-(Hydroxymethyl)-7,8-dihydropterin => Dihydropteroate. 6-(Hydroxymethyl)-7,8-dihydropterin + 4-Aminobenzoate <=> Dihydropteroate + H2O (R03066, EC 2.5.1.15). Catalysed by dihydropteroate synthase: folP (FKV68_10455).
10. From the product of step 8: 6-Hydroxymethyl-7,8-dihydropterin diphosphate => Dihydropteroate. 6-Hydroxymethyl-7,8-dihydropterin diphosphate + 4-Aminobenzoate <=> Diphosphate + Dihydropteroate (R03067, EC 2.5.1.15). Catalysed by dihydropteroate synthase: folP.
11. Dihydropteroate => Dihydrofolate. ATP + Dihydropteroate + L-Glutamate <=> ADP + Orthophosphate + Dihydrofolate (R02237, EC 6.3.2.12, 6.3.2.17). Catalysed by dihydrofolate synthase / folylpolyglutamate synthase: FKV68_00165.
12. Dihydrofolate <=> Tetrahydrofolate. Tetrahydrofolate + NAD+ <=> Dihydrofolate + NADH + H+ (R00936, EC 1.5.1.3). Catalysed by dihydrofolate reductase: FKV68_13980. Alternatively: Tetrahydrofolate + NADP+ <=> Dihydrofolate + NADPH + H+ (R00939, EC 1.5.1.3). Catalysed by dihydrofolate reductase: FKV68_13980.

## PreQ1 biosynthesis, GTP => 7-Aminomethyl-7-deazaguanine (module M00988, complete in this genome)
1. GTP => Formamidopyrimidine nucleoside triphosphate. Reaction R00428 (folE), as in step 1 of module M00126.
2. Formamidopyrimidine nucleoside triphosphate => 2,5-Diaminopyrimidine nucleoside triphosphate. Reaction R05046 (folE), as in step 2 of module M00126.
3. 2,5-Diaminopyrimidine nucleoside triphosphate => 2,5-Diamino-6-(5'-triphosphoryl-3',4'-trihydroxy-2'-oxopentyl)-amino-4-oxopyrimidine. Reaction R05048 (folE), as in step 3 of module M00126.
4. 2,5-Diamino-6-(5'-triphosphoryl-3',4'-trihydroxy-2'-oxopentyl)-amino-4-oxopyrimidine => 7,8-Dihydroneopterin 3'-triphosphate. Reaction R04639 (folE), as in step 4 of module M00126.
5. 7,8-Dihydroneopterin 3'-triphosphate => 6-Carboxy-5,6,7,8-tetrahydropterin. 7,8-Dihydroneopterin 3'-triphosphate + H2O <=> 6-Carboxy-5,6,7,8-tetrahydropterin + Acetaldehyde + Triphosphate (R09959, EC 4.1.2.50). Catalysed by 6-pyruvoyltetrahydropterin/6-carboxytetrahydropterin synthase: queD (FKV68_29790).
6. 6-Carboxy-5,6,7,8-tetrahydropterin => 7-Carboxy-7-carbaguanine. 6-Carboxy-5,6,7,8-tetrahydropterin <=> 7-Carboxy-7-carbaguanine + Ammonia (R10002, EC 4.3.99.3). Catalysed by 7-carboxy-7-deazaguanine synthase: queE (FKV68_29785).
7. 7-Carboxy-7-carbaguanine => 7-Cyano-7-carbaguanine. 2 ATP + Ammonia + 7-Carboxy-7-carbaguanine <=> 2 AMP + 2 Diphosphate + 7-Cyano-7-carbaguanine (R09978, EC 6.3.4.20). Catalysed by 7-cyano-7-deazaguanine synthase: queC (FKV68_29795).
8. 7-Cyano-7-carbaguanine => 7-Aminomethyl-7-carbaguanine. 7-Aminomethyl-7-carbaguanine + 2 NADP+ <=> 7-Cyano-7-carbaguanine + 2 NADPH + 2 H+ (R07605, EC 1.7.1.13). Catalysed by 7-cyano-7-deazaguanine reductase: queF (FKV68_15320).

## Molybdenum cofactor biosynthesis, GTP => molybdenum cofactor (module M00880, complete in this genome)
1. GTP => (8S)-3',8-Cyclo-7,8-dihydroguanosine 5'-triphosphate. GTP + S-Adenosyl-L-methionine + Reduced acceptor <=> (8S)-3',8-Cyclo-7,8-dihydroguanosine 5'-triphosphate + 5'-Deoxyadenosine + L-Methionine + Acceptor (R09394, EC 4.1.99.22). Catalysed by GTP 3',8-cyclase: moaA (FKV68_10720).
2. (8S)-3',8-Cyclo-7,8-dihydroguanosine 5'-triphosphate => Precursor Z. (8S)-3',8-Cyclo-7,8-dihydroguanosine 5'-triphosphate + H2O <=> Precursor Z + Diphosphate (R11372, EC 4.6.1.17). Catalysed by cyclic pyranopterin monophosphate synthase: moaC (FKV68_09435).
3. Precursor Z => Molybdopterin. Precursor Z + 2 Thiocarboxy-[sulfur-carrier protein] <=> Molybdopterin + 2 Sulfur-carrier protein (R09395, EC 2.8.1.12). Catalysed by molybdopterin synthase catalytic subunit: FKV68_06290.
4. Molybdopterin => Adenylated molybdopterin. ATP + Molybdopterin <=> Diphosphate + Adenylated molybdopterin (R09726, EC 2.7.7.75). Catalysed by molybdopterin adenylyltransferase: moaB (FKV68_04565).
5. Adenylated molybdopterin => Molybdoenzyme molybdenum cofactor. Adenylated molybdopterin + Molybdate <=> Molybdoenzyme molybdenum cofactor + AMP + H2O (R09735, EC 2.10.1.1). Catalysed by molybdopterin molybdotransferase: FKV68_09430.

## Further reactions
  GTP => 2,5-Diamino-6-(5-phospho-D-ribosylamino)pyrimidin-4(3H)-one. GTP + 4 H2O <=> Formate + 2,5-Diamino-6-(5-phospho-D-ribosylamino)pyrimidin-4(3H)-one + 2 Orthophosphate (R00425, EC 3.5.4.25). Catalysed by 3,4-dihydroxy 2-butanone 4-phosphate synthase / GTP cyclohydrolase II: ribB (FKV68_04880).
  7,8-Dihydroneopterin 3'-triphosphate => 6-Pyruvoyltetrahydropterin. 7,8-Dihydroneopterin 3'-triphosphate <=> 6-Pyruvoyltetrahydropterin + Triphosphate (R04286, EC 4.2.3.12). Catalysed by 6-pyruvoyltetrahydropterin/6-carboxytetrahydropterin synthase: queD.
  7,8-Dihydroneopterin => 7,8-Dihydroxanthopterin. 7,8-Dihydroneopterin + Oxygen <=> 7,8-Dihydroxanthopterin + Formate + Glycolaldehyde (R11037, EC 1.13.11.81). Catalysed by 7,8-dihydroneopterin aldolase/epimerase/oxygenase: folB.
  7,8-Dihydroneopterin <=> 7,8-Dihydromonapterin (R11073, EC 5.1.99.8). Catalysed by 7,8-dihydroneopterin aldolase/epimerase/oxygenase: folB.
  4-(beta-D-Ribofuranosyl)aniline 5'-phosphate + 6-Hydroxymethyl-7,8-dihydropterin diphosphate => N-[(7,8-Dihydropterin-6-yl)methyl]-4-(beta-D-ribofuranosyl)aniline 5'-phosphate. 6-Hydroxymethyl-7,8-dihydropterin diphosphate + 4-(beta-D-Ribofuranosyl)aniline 5'-phosphate <=> N-[(7,8-Dihydropterin-6-yl)methyl]-4-(beta-D-ribofuranosyl)aniline 5'-phosphate + Diphosphate (R10339, EC 2.5.1.105). Catalysed by 7,8-dihydropterin-6-yl-methyl-4-(beta-D-ribofuranosyl)aminobenzene 5'-phosphate synthase: FKV68_21445.
  Dihydrofolate <=> Folate. Dihydrofolate + NAD+ <=> Folate + NADH + H+ (R02235, EC 1.5.1.3). Catalysed by dihydrofolate reductase: FKV68_13980.
  Folate => Tetrahydrofolate. Tetrahydrofolate + 2 NAD+ <=> Folate + 2 NADH + 2 H+ (R00937, EC 1.5.1.3). Catalysed by dihydrofolate reductase: FKV68_13980.
  Tetrahydrofolate <=> THF-L-glutamate. ATP + Tetrahydrofolate + L-Glutamate <=> ADP + Orthophosphate + THF-L-glutamate (R00942, EC 6.3.2.17). Catalysed by dihydrofolate synthase / folylpolyglutamate synthase: FKV68_00165.
  Folate => Tetrahydrofolate. Tetrahydrofolate + 2 NADP+ <=> Folate + 2 NADPH + 2 H+ (R00940, EC 1.5.1.3). Catalysed by dihydrofolate reductase: FKV68_13980.
  Dihydrofolate <=> Folate. Dihydrofolate + NADP+ <=> Folate + NADPH + H+ (R02236, EC 1.5.1.3). Catalysed by dihydrofolate reductase: FKV68_13980.
  Tetrahydrobiopterin => 4a-Hydroxytetrahydrobiopterin. L-Phenylalanine + Tetrahydrobiopterin + Oxygen <=> L-Tyrosine + 4a-Hydroxytetrahydrobiopterin (R07211, EC 1.14.16.1). Catalysed by phenylalanine-4-hydroxylase: FKV68_06660.
  4a-Hydroxytetrahydrobiopterin => Dihydrobiopterin. 4a-Hydroxytetrahydrobiopterin <=> Dihydrobiopterin + H2O (R04734, EC 4.2.1.96). Catalysed by 4a-hydroxytetrahydrobiopterin dehydratase: FKV68_20015, FKV68_12455.
  7,8-Dihydrobiopterin => Tetrahydrobiopterin. Tetrahydrobiopterin + NADP+ <=> 7,8-Dihydrobiopterin + NADPH + H+ (R11765, EC 1.5.1.3). Catalysed by dihydrofolate reductase: FKV68_13980.
  Molybdoenzyme molybdenum cofactor => Guanylyl molybdenum cofactor. Molybdoenzyme molybdenum cofactor + GTP <=> Guanylyl molybdenum cofactor + Diphosphate (R11581, EC 2.7.7.77). Catalysed by molybdenum cofactor guanylyltransferase: mobA (FKV68_10735).
  Molybdoenzyme molybdenum cofactor => Cytidylyl molybdenum cofactor. Molybdoenzyme molybdenum cofactor + CTP <=> Cytidylyl molybdenum cofactor + Diphosphate (R11582, EC 2.7.7.76). Catalysed by molybdenum cofactor cytidylyltransferase: FKV68_10165.
  Chorismate => 4-Amino-4-deoxychorismate. Chorismate + L-Glutamine <=> 4-Amino-4-deoxychorismate + L-Glutamate (R01716, EC 2.6.1.85). Catalysed by para-aminobenzoate synthetase component I: FKV68_17770.
  4-Amino-4-deoxychorismate => 4-Aminobenzoate. 4-Amino-4-deoxychorismate <=> 4-Aminobenzoate + Pyruvate (R05553, EC 4.1.3.38). Catalysed by 4-amino-4-deoxychorismate lyase: FKV68_17775.
  THF-polyglutamate <=> THF-polyglutamate. ATP + THF-polyglutamate(n) + L-Glutamate <=> ADP + Orthophosphate + THF-polyglutamate(n+1) (R04241, EC 6.3.2.17). Catalysed by dihydrofolate synthase / folylpolyglutamate synthase: FKV68_00165.

## Modules complete in this genome
  Tetrahydrofolate biosynthesis, GTP => THF (M00126)
  Molybdenum cofactor biosynthesis, GTP => molybdenum cofactor (M00880)
  PreQ1 biosynthesis, GTP => 7-Aminomethyl-7-deazaguanine (M00988)
